Organism: Quercus lobata
Source: MapMan bin assignment (PLAZA 5.0)

Piccolo module (6):
- LOC115959246 (chromatin modification-related protein MEAF6-like)
- LOC115991734 (uncharacterized LOC115991734)
- LOC115991858 (histone acetyltransferase of the MYST family 1-like)
- LOC115993701 (chromatin modification-related protein eaf6-like)
- QL06p022695
- QL07p020095

Assembly platform (2):
LOC115959977, QL06p032741

TINTIN module (6):
- QL02p003491
- QL03p072544
- QL02p003600
- QL02p003467
- QL03p072164
- QL06p040039

Helicase component RVB (4):
LOC115955508 LOC115994764 QL01p011839 QL11p041834

Module shared with complexes (4):
LOC115967465 ARP4 LOC115970013 TAF14

MapMan bin: Chromatin organisation > post-translational histone modification > histone acetylation > NuA4 histone acetyltransferase complex
Identifier: 12.3.1.1
Parent bin: Chromatin organisation > post-translational histone modification > histone acetylation
Child terms with annotated genes: Chromatin organisation > post-translational histone modification > histone acetylation > NuA4 histone acetyltransferase complex > Piccolo module (6); Chromatin organisation > post-translational histone modification > histone acetylation > NuA4 histone acetyltransferase complex > assembly platform (2); Chromatin organisation > post-translational histone modification > histone acetylation > NuA4 histone acetyltransferase complex > TINTIN module (6); Chromatin organisation > post-translational histone modification > histone acetylation > NuA4 histone acetyltransferase complex > helicase component RVB (4); Chromatin organisation > post-translational histone modification > histone acetylation > NuA4 histone acetyltransferase complex > module shared with NuA4/SWR1 complexes (4)
